A KEGG organism pathway
Organism: Desulforapulum autotrophicum (Prokaryotes > Bacteria > Thermodesulfobacteriota > Desulforapulum)
The steps and any description are KEGG's general ones. This genome's genes are matched to them by orthology.

## Reactions
L-Tyrosine <=> 3-(4-Hydroxyphenyl)pyruvate. L-Tyrosine + 2-Oxoglutarate <=> 3-(4-Hydroxyphenyl)pyruvate + L-Glutamate (R00734, EC 2.6.1.1, 2.6.1.9). Catalysed by histidinol-phosphate aminotransferase: hisC1 (HRM2_20340), hisC2 (HRM2_24750), hisC3 (HRM2_37910); aspartate aminotransferase: HRM2_31380.
Prephenate => 3-(4-Hydroxyphenyl)pyruvate. Prephenate + NAD+ <=> 3-(4-Hydroxyphenyl)pyruvate + CO2 + NADH + H+ (R01728, EC 1.3.1.12). Catalysed by chorismate mutase / prephenate dehydrogenase: tyrA (HRM2_07590).

The pathway described above: Novobiocin biosynthesis - Desulforapulum autotrophicum
KEGG pathway dat00401
Class: Metabolism > Biosynthesis of other secondary metabolites
